# Phenylpropanoid biosynthesis - Caprimulgus europaeus (Eurasian nightjar)
KEGG pathway ceur00940
Organism: Caprimulgus europaeus (Eurasian nightjar)
Genes are placed on KEGG's reference pathway by orthology. The organism may not use every step.
Only part of this genome's gene assignments is listed here.
Class: Metabolism > Biosynthesis of other secondary metabolites

Phenylpropanoids are a group of plant secondary metabolites derived from phenylalanine and having a wide variety of functions both as structural and signaling molecules. Phenylalanine is first converted to cinnamic acid by deamination. It is followed by hydroxylation and frequent methylation to generate coumaric acid and other acids with a phenylpropane (C6-C3) unit. Reduction of the CoA-activated carboxyl groups of these acids results in the corresponding aldehydes and alcohols. The alcohols are called monolignols, the starting compounds for biosynthesis of lignin.

Reactions
- Coniferyl alcohol <=> Guaiacyl lignin (R02596, EC 1.11.1.7). Catalysed by peroxiredoxin 6: PRDX6 (306723495).
- Sinapyl alcohol <=> Syringyl lignin (R03919, EC 1.11.1.7). Catalysed by peroxiredoxin 6: PRDX6.
- 5-Hydroxyconiferyl alcohol <=> 5-Hydroxy-guaiacyl lignin (R07443, EC 1.11.1.7). Catalysed by peroxiredoxin 6: PRDX6.
- 4-Coumaryl alcohol <=> p-Hydroxyphenyl lignin (R04007, EC 1.11.1.7). Catalysed by peroxiredoxin 6: PRDX6.
